Degradation of flavonoids - Guptibacillus hwajinpoensis
KEGG pathway phj00946
Organism: Guptibacillus hwajinpoensis (Prokaryotes > Bacteria > Bacilli > Guptibacillus)
Derived from the reference map by orthology, which does not show that the pathway is active here.
Class: Metabolism > Biosynthesis of other secondary metabolites

Flavonoids are polyphenolic compounds with the C6-C3-C6 skeleton structure. Natural flavonoids, including their O-glycoside and C-glycoside forms, are synthesized as plant secondary metabolites and thus ubiquitously found in foods of plant origin. Because of the potential health benefits of dietary flavonoids, there has been much interest in characterizing the involvement of gut microbiome and identifying key metabolites and their interactions. For example, equol metabolized from soy products is known to have estrogenic activity.

Reactions:
Daidzin => Daidzein. Daidzin + H2O <=> Daidzein + beta-D-Glucose (R13051, EC 3.2.1.21). Catalysed by beta-glucosidase: LC071_13825.
Genistin => Genistein. Genistin + H2O <=> Genistein + beta-D-Glucose (R13052, EC 3.2.1.21). Catalysed by beta-glucosidase: LC071_13825.
Isoquercitrin => Quercetin. Isoquercitrin + H2O <=> Quercetin + beta-D-Glucose (R13065, EC 3.2.1.21). Catalysed by beta-glucosidase: LC071_13825.
Naringenin 7-O-beta-D-glucoside => Naringenin. Naringenin 7-O-beta-D-glucoside + H2O <=> Naringenin + beta-D-Glucose (R13081, EC 3.2.1.21). Catalysed by beta-glucosidase: LC071_13825.
